Fatty acid synthesis in Proteus vulgaris MGYG HGUT 02516 (part 1 of 2)
Subsystem of AGORA2 Proteus vulgaris MGYG HGUT 02516, a genome-scale metabolic model of Proteus vulgaris MGYG HGUT 02516, version 2.01. It holds 119 reactions and 10 genes.
Reactions are grouped by the subsystem they have in other AGORA2 strains.

1. enoyl-[acyl-carrier-protein] reductase (NADH) (n-C10:0), EC 1.3.1.9
   proton + Nicotinamide adenine dinucleotide - reduced + trans-Dec-2-enoyl-[acyl-carrier protein] → Decanoyl-ACP (n-C10:0ACP) + Nicotinamide adenine dinucleotide  (cytoplasm)
   Genes: Proteus_vulgaris_MGYG_HGUT_02516__.RAST.CDS.922
   MetaNetX MNXR68768

2. 3-oxoacyl-[acyl-carrier-protein] synthase (n-C12:0), EC 2.3.1.41
   Decanoyl-ACP (n-C10:0ACP) + proton + Malonyl-[acyl-carrier protein] → 3-Oxododecanoyl-[acyl-carrier protein] + acyl carrier protein + Carbon dioxide  (cytoplasm)
   Genes: (Proteus_vulgaris_MGYG_HGUT_02516__.RAST.CDS.1164 and Proteus_vulgaris_MGYG_HGUT_02516__.RAST.CDS.1160) or Proteus_vulgaris_MGYG_HGUT_02516__.RAST.CDS.126
   MetaNetX MNXR81381

3. 3-oxoacyl-[acyl-carrier-protein] reductase (n-C12:0), EC 1.1.1.100
   3-Oxododecanoyl-[acyl-carrier protein] + proton + Nicotinamide adenine dinucleotide phosphate - reduced ⇌ (R)-3-Hydroxydodecanoyl-[acyl-carrier protein] + Nicotinamide adenine dinucleotide phosphate  (cytoplasm)
   Genes: Proteus_vulgaris_MGYG_HGUT_02516__.RAST.CDS.3109 or Proteus_vulgaris_MGYG_HGUT_02516__.RAST.CDS.1162
   MetaNetX MNXR68184

4. Fatty-acyl-ACP synthase (n-C14:0ACP), reversed
   acyl carrier protein + Carbon dioxide + Water + Myristoyl-ACP (n-C14:0ACP) + 2 Nicotinamide adenine dinucleotide phosphate → Dodecanoyl-ACP (n-C12:0ACP) + 3 proton + Malonyl-[acyl-carrier protein] + 2 Nicotinamide adenine dinucleotide phosphate - reduced  (cytoplasm)
   MetaNetX MNXR55397

5. 3-oxoacyl-[acyl-carrier-protein] synthase (n-C14:0), EC 2.3.1.41
   Dodecanoyl-ACP (n-C12:0ACP) + proton + Malonyl-[acyl-carrier protein] → 3-Oxotetradecanoyl-[acyl-carrier protein] + acyl carrier protein + Carbon dioxide  (cytoplasm)
   Genes: (Proteus_vulgaris_MGYG_HGUT_02516__.RAST.CDS.1160 and Proteus_vulgaris_MGYG_HGUT_02516__.RAST.CDS.1164) or Proteus_vulgaris_MGYG_HGUT_02516__.RAST.CDS.126
   MetaNetX MNXR81382

6. 3-oxoacyl-[acyl-carrier-protein] reductase (n-C14:0), EC 1.1.1.100
   3-Oxotetradecanoyl-[acyl-carrier protein] + proton + Nicotinamide adenine dinucleotide phosphate - reduced ⇌ (R)-3-Hydroxytetradecanoyl-[acyl-carrier protein] + Nicotinamide adenine dinucleotide phosphate  (cytoplasm)
   Genes: Proteus_vulgaris_MGYG_HGUT_02516__.RAST.CDS.3109 or Proteus_vulgaris_MGYG_HGUT_02516__.RAST.CDS.1162
   MetaNetX MNXR68185

7. 3-oxoacyl-[acyl-carrier-protein] synthase (n-C10:0), EC 2.3.1.41
   proton + Malonyl-[acyl-carrier protein] + Octanoyl-ACP (n-C8:0ACP) → 3-Oxodecanoyl-[acyl-carrier protein] + acyl carrier protein + Carbon dioxide  (cytoplasm)
   Genes: (Proteus_vulgaris_MGYG_HGUT_02516__.RAST.CDS.1164 and Proteus_vulgaris_MGYG_HGUT_02516__.RAST.CDS.1160) or Proteus_vulgaris_MGYG_HGUT_02516__.RAST.CDS.126
   MetaNetX MNXR81380

8. 3-oxoacyl-[acyl-carrier-protein] reductase (n-C10:0), EC 1.1.1.100
   3-Oxodecanoyl-[acyl-carrier protein] + proton + Nicotinamide adenine dinucleotide phosphate - reduced ⇌ (R)-3-Hydroxydecanoyl-[acyl-carrier protein] + Nicotinamide adenine dinucleotide phosphate  (cytoplasm)
   Genes: Proteus_vulgaris_MGYG_HGUT_02516__.RAST.CDS.1162 or Proteus_vulgaris_MGYG_HGUT_02516__.RAST.CDS.3109
   MetaNetX MNXR68183

9. 10-methyl-undecanoyl-ACPmalonyl-[acyl-carrier-protein] C-acyltransferase (decarboxylating), EC 2.3.1.41
   10-methyl-undecanoyl-ACP + proton + Malonyl-[acyl-carrier protein] → 12-methyl-3-oxo-tridecanoyl-ACP + acyl carrier protein + Carbon dioxide  (cytoplasm)
   Genes: Proteus_vulgaris_MGYG_HGUT_02516__.RAST.CDS.1160 and Proteus_vulgaris_MGYG_HGUT_02516__.RAST.CDS.1164
   MetaNetX MNXR47572

10. 12-methyl-3-oxo-tridecanoyl-ACPNADP+ oxidoreductase, EC 1.1.1.100
   12-methyl-3-oxo-tridecanoyl-ACP + proton + Nicotinamide adenine dinucleotide phosphate - reduced ⇌ 12-methyl-3-hydroxy-tridecanoyl-ACP + Nicotinamide adenine dinucleotide phosphate  (cytoplasm)
   Genes: Proteus_vulgaris_MGYG_HGUT_02516__.RAST.CDS.3109 or Proteus_vulgaris_MGYG_HGUT_02516__.RAST.CDS.1162
   MetaNetX MNXR27700

11. 10-methyl-dodecanoyl-ACPmalonyl-[acyl-carrier-protein] C-acyltransferase (decarboxylating), EC 2.3.1.41
   10-methyl-dodecanoyl-ACP + proton + Malonyl-[acyl-carrier protein] → 12-methyl-3-oxo-tetra-decanoyl-ACP + acyl carrier protein + Carbon dioxide  (cytoplasm)
   Genes: Proteus_vulgaris_MGYG_HGUT_02516__.RAST.CDS.1164 and Proteus_vulgaris_MGYG_HGUT_02516__.RAST.CDS.1160
   MetaNetX MNXR47558

12. 12-methyl-3-oxo-tetra-decanoyl-ACPNADP+ oxidoreductase, EC 1.1.1.100
   12-methyl-3-oxo-tetra-decanoyl-ACP + proton + Nicotinamide adenine dinucleotide phosphate - reduced ⇌ 12-methyl-3-hydroxy-tetra-decanoyl-ACP + Nicotinamide adenine dinucleotide phosphate  (cytoplasm)
   Genes: Proteus_vulgaris_MGYG_HGUT_02516__.RAST.CDS.3109 or Proteus_vulgaris_MGYG_HGUT_02516__.RAST.CDS.1162
   MetaNetX MNXR27650

13. 12-methyl-3-hydroxy-tetra-decanoyl-ACP hydro-lyase, EC 4.2.1.59
   12-methyl-3-hydroxy-tetra-decanoyl-ACP → 12-methyl-trans-tetra-dec-2-enoyl-ACP + Water  (cytoplasm)
   MetaNetX MNXR27651

14. 12-methyl-trans-tetra-dec-2-enoyl-ACPNAD+ oxidoreductase (A-specific), EC 1.3.1.9
   12-methyl-trans-tetra-dec-2-enoyl-ACP + proton + Nicotinamide adenine dinucleotide - reduced → 12-methyl-tetra-decanoyl-ACP + Nicotinamide adenine dinucleotide  (cytoplasm)
   Genes: Proteus_vulgaris_MGYG_HGUT_02516__.RAST.CDS.922
   MetaNetX MNXR27711

15. 12-methyl-tetra-decanoyl-ACPmalonyl-[acyl-carrier-protein] C-acyltransferase (decarboxylating), EC 2.3.1.41
   12-methyl-tetra-decanoyl-ACP + proton + Malonyl-[acyl-carrier protein] → 14-methyl-3-oxo-hexa-decanoyl-ACP + acyl carrier protein + Carbon dioxide  (cytoplasm)
   Genes: Proteus_vulgaris_MGYG_HGUT_02516__.RAST.CDS.1164 and Proteus_vulgaris_MGYG_HGUT_02516__.RAST.CDS.1160
   MetaNetX MNXR47559

16. 14-methyl-3-oxo-hexa-decanoyl-ACPNADP+ oxidoreductase, EC 1.1.1.100
   14-methyl-3-oxo-hexa-decanoyl-ACP + proton + Nicotinamide adenine dinucleotide phosphate - reduced ⇌ 14-methyl-3-hydroxy-hexa-decanoyl-ACP + Nicotinamide adenine dinucleotide phosphate  (cytoplasm)
   Genes: Proteus_vulgaris_MGYG_HGUT_02516__.RAST.CDS.3109 or Proteus_vulgaris_MGYG_HGUT_02516__.RAST.CDS.1162
   MetaNetX MNXR27654

17. 14-methyl-3-hydroxy-hexa-decanoyl-ACP hydro-lyase, EC 4.2.1.59
   14-methyl-3-hydroxy-hexa-decanoyl-ACP → 14-methyl-trans-hexa-dec-2-enoyl-ACP + Water  (cytoplasm)
   MetaNetX MNXR27655

18. 14-methyl-trans-hexa-dec-2-enoyl-ACPNAD+ oxidoreductase (A-specific), EC 1.3.1.9
   14-methyl-trans-hexa-dec-2-enoyl-ACP + proton + Nicotinamide adenine dinucleotide - reduced → 14-methyl-hexa-decanoyl-ACP + Nicotinamide adenine dinucleotide  (cytoplasm)
   Genes: Proteus_vulgaris_MGYG_HGUT_02516__.RAST.CDS.922
   MetaNetX MNXR27712

19. 11-methyl-dodecanoyl-ACPmalonyl-[acyl-carrier-protein] C-acyltransferase (decarboxylating), EC 2.3.1.41
   11-methyl-dodecanoyl-ACP + proton + Malonyl-[acyl-carrier protein] → 13-methyl-3-oxo-tetra-decanoyl-ACP + acyl carrier protein + Carbon dioxide  (cytoplasm)
   Genes: Proteus_vulgaris_MGYG_HGUT_02516__.RAST.CDS.1164 and Proteus_vulgaris_MGYG_HGUT_02516__.RAST.CDS.1160
   MetaNetX MNXR47565

20. 13-methyl-3-oxo-tetra-decanoyl-ACPNADP+ oxidoreductase, EC 1.1.1.100
   13-methyl-3-oxo-tetra-decanoyl-ACP + proton + Nicotinamide adenine dinucleotide phosphate - reduced ⇌ 13-methyl-3-hydroxy-tetra-decanoyl-ACP + Nicotinamide adenine dinucleotide phosphate  (cytoplasm)
   Genes: Proteus_vulgaris_MGYG_HGUT_02516__.RAST.CDS.1162 or Proteus_vulgaris_MGYG_HGUT_02516__.RAST.CDS.3109
   MetaNetX MNXR27675

21. 13-methyl-3-hydroxy-tetra-decanoyl-ACP hydro-lyase, EC 4.2.1.59
   13-methyl-3-hydroxy-tetra-decanoyl-ACP → 13-methyl-trans-tetra-dec-2-enoyl-ACP + Water  (cytoplasm)
   MetaNetX MNXR27676

22. 13-methyl-trans-tetra-dec-2-enoyl-ACPNAD+ oxidoreductase (A-specific), EC 1.3.1.9
   13-methyl-trans-tetra-dec-2-enoyl-ACP + proton + Nicotinamide adenine dinucleotide - reduced → 13-methyl-tetra-decanoyl-ACP + Nicotinamide adenine dinucleotide  (cytoplasm)
   Genes: Proteus_vulgaris_MGYG_HGUT_02516__.RAST.CDS.922
   MetaNetX MNXR27717

23. 13-methyl-tetra-decanoyl-ACPmalonyl-[acyl-carrier-protein] C-acyltransferase (decarboxylating), EC 2.3.1.41
   13-methyl-tetra-decanoyl-ACP + proton + Malonyl-[acyl-carrier protein] → 15-methyl-3-oxo-hexa-decanoyl-ACP + acyl carrier protein + Carbon dioxide  (cytoplasm)
   Genes: Proteus_vulgaris_MGYG_HGUT_02516__.RAST.CDS.1160 and Proteus_vulgaris_MGYG_HGUT_02516__.RAST.CDS.1164
   MetaNetX MNXR47566

24. 15-methyl-3-oxo-hexa-decanoyl-ACPNADP+ oxidoreductase, EC 1.1.1.100
   15-methyl-3-oxo-hexa-decanoyl-ACP + proton + Nicotinamide adenine dinucleotide phosphate - reduced ⇌ 15-methyl-3-hydroxy-hexa-decanoyl-ACP + Nicotinamide adenine dinucleotide phosphate  (cytoplasm)
   Genes: Proteus_vulgaris_MGYG_HGUT_02516__.RAST.CDS.1162 or Proteus_vulgaris_MGYG_HGUT_02516__.RAST.CDS.3109
   MetaNetX MNXR27679

25. 15-methyl-3-hydroxy-hexa-decanoyl-ACP hydro-lyase, EC 4.2.1.59
   15-methyl-3-hydroxy-hexa-decanoyl-ACP → 15-methyl-trans-hexa-dec-2-enoyl-ACP + Water  (cytoplasm)
   MetaNetX MNXR27680

26. 15-methyl-trans-hexa-dec-2-enoyl-ACPNAD+ oxidoreductase (A-specific), EC 1.3.1.9
   15-methyl-trans-hexa-dec-2-enoyl-ACP + proton + Nicotinamide adenine dinucleotide - reduced → 15-methyl-hexa-decanoyl-ACP + Nicotinamide adenine dinucleotide  (cytoplasm)
   Genes: Proteus_vulgaris_MGYG_HGUT_02516__.RAST.CDS.922
   MetaNetX MNXR27718

27. 12-methyl-tridecanoyl-ACPmalonyl-[acyl-carrier-protein] C-acyltransferase (decarboxylating), EC 2.3.1.41
   12-methyl-tridecanoyl-ACP + proton + Malonyl-[acyl-carrier protein] → 14-methyl-3-oxo-pentadecanoyl-ACP + acyl carrier protein + Carbon dioxide  (cytoplasm)
   Genes: Proteus_vulgaris_MGYG_HGUT_02516__.RAST.CDS.1160 and Proteus_vulgaris_MGYG_HGUT_02516__.RAST.CDS.1164
   MetaNetX MNXR47573

28. 14-methyl-3-oxo-pentadecanoyl-ACPNADP+ oxidoreductase, EC 1.1.1.100
   14-methyl-3-oxo-pentadecanoyl-ACP + proton + Nicotinamide adenine dinucleotide phosphate - reduced ⇌ 14-methyl-3-hydroxy-pentadecanoyl-ACP + Nicotinamide adenine dinucleotide phosphate  (cytoplasm)
   Genes: Proteus_vulgaris_MGYG_HGUT_02516__.RAST.CDS.1162 or Proteus_vulgaris_MGYG_HGUT_02516__.RAST.CDS.3109
   MetaNetX MNXR27704

29. 3-oxoacyl-[acyl-carrier-protein] synthase (n-C16:0), EC 2.3.1.41
   proton + Malonyl-[acyl-carrier protein] + Myristoyl-ACP (n-C14:0ACP) → 3-Oxohexadecanoyl-[acyl-carrier protein] + acyl carrier protein + Carbon dioxide  (cytoplasm)
   Genes: (Proteus_vulgaris_MGYG_HGUT_02516__.RAST.CDS.1164 and Proteus_vulgaris_MGYG_HGUT_02516__.RAST.CDS.1160) or Proteus_vulgaris_MGYG_HGUT_02516__.RAST.CDS.126
   MetaNetX MNXR81383

30. 3-oxoacyl-[acyl-carrier-protein] reductase (n-C16:0), EC 1.1.1.100
   3-Oxohexadecanoyl-[acyl-carrier protein] + proton + Nicotinamide adenine dinucleotide phosphate - reduced ⇌ R-3-hydroxypalmitoyl-[acyl-carrier protein] + Nicotinamide adenine dinucleotide phosphate  (cytoplasm)
   Genes: Proteus_vulgaris_MGYG_HGUT_02516__.RAST.CDS.1162 or Proteus_vulgaris_MGYG_HGUT_02516__.RAST.CDS.3109
   MetaNetX MNXR68186

31. 3-oxoacyl-[acyl-carrier-protein] synthase (n-C18:0), EC 2.3.1.41
   proton + Malonyl-[acyl-carrier protein] + Palmitoyl-ACP (n-C16:0ACP) → 3-Oxooctadecanoyl-[acyl-carrier protein] + acyl carrier protein + Carbon dioxide  (cytoplasm)
   Genes: Proteus_vulgaris_MGYG_HGUT_02516__.RAST.CDS.1160 and Proteus_vulgaris_MGYG_HGUT_02516__.RAST.CDS.1164
   MetaNetX MNXR79893

32. 3-oxoacyl-[acyl-carrier-protein] reductase (n-C18:0), EC 1.1.1.100
   3-Oxooctadecanoyl-[acyl-carrier protein] + proton + Nicotinamide adenine dinucleotide phosphate - reduced ⇌ (R)-3-Hydroxyoctadecanoyl-[acyl-carrier protein] + Nicotinamide adenine dinucleotide phosphate  (cytoplasm)
   Genes: Proteus_vulgaris_MGYG_HGUT_02516__.RAST.CDS.3109 or Proteus_vulgaris_MGYG_HGUT_02516__.RAST.CDS.1162
   MetaNetX MNXR27735

33. 2-methylpropionyl-ACPmalonyl-[acyl-carrier-protein] C-acyltransferase (decarboxylating), EC 2.3.1.41
   2-methylpropionyl-ACP,isobutyryl-ACP + proton + Malonyl-[acyl-carrier protein] → 4-methyl-3-oxo-pentanoyl-ACP + acyl carrier protein + Carbon dioxide  (cytoplasm)
   Genes: Proteus_vulgaris_MGYG_HGUT_02516__.RAST.CDS.1164 and Proteus_vulgaris_MGYG_HGUT_02516__.RAST.CDS.1160
   MetaNetX MNXR47568

34. 4-methyl-3-oxo-pentanoyl-ACPNADP+ oxidoreductase, EC 1.1.1.100
   4-methyl-3-oxo-pentanoyl-ACP + proton + Nicotinamide adenine dinucleotide phosphate - reduced ⇌ 4-methyl-3-hydroxy-pentanoyl-ACP + Nicotinamide adenine dinucleotide phosphate  (cytoplasm)
   Genes: Proteus_vulgaris_MGYG_HGUT_02516__.RAST.CDS.3109 or Proteus_vulgaris_MGYG_HGUT_02516__.RAST.CDS.1162
   MetaNetX MNXR27684

35. 3-methylbutanoyl-ACPmalonyl-[acyl-carrier-protein] C-acyltransferase (decarboxylating), EC 2.3.1.41
   3-methylbutanoyl-ACP,isovaleryl-ACP + proton + Malonyl-[acyl-carrier protein] → 5-methyl-3-oxo-hexanoyl-ACP + acyl carrier protein + Carbon dioxide  (cytoplasm)
   Genes: Proteus_vulgaris_MGYG_HGUT_02516__.RAST.CDS.1164 and Proteus_vulgaris_MGYG_HGUT_02516__.RAST.CDS.1160
   MetaNetX MNXR47561

36. 5-methyl-3-oxo-hexanoyl-ACPNADP+ oxidoreductase, EC 1.1.1.100
   5-methyl-3-oxo-hexanoyl-ACP + proton + Nicotinamide adenine dinucleotide phosphate - reduced ⇌ 5-methyl-3-hydroxy-hexanoyl-ACP + Nicotinamide adenine dinucleotide phosphate  (cytoplasm)
   Genes: Proteus_vulgaris_MGYG_HGUT_02516__.RAST.CDS.1162 or Proteus_vulgaris_MGYG_HGUT_02516__.RAST.CDS.3109
   MetaNetX MNXR27659

37. 5-methyl-3-hydroxy-hexanoyl-ACP hydro-lyase, EC 4.2.1.59
   5-methyl-3-hydroxy-hexanoyl-ACP → 5-methyl-trans-hex-2-enoyl-ACP + Water  (cytoplasm)
   MetaNetX MNXR27660

38. 5-methyl-trans-hex-2-enoyl-ACPNAD+ oxidoreductase (A-specific), EC 1.3.1.9
   5-methyl-trans-hex-2-enoyl-ACP + proton + Nicotinamide adenine dinucleotide - reduced → 5-methyl-hexanoyl-ACP + Nicotinamide adenine dinucleotide  (cytoplasm)
   Genes: Proteus_vulgaris_MGYG_HGUT_02516__.RAST.CDS.922
   MetaNetX MNXR27713

39. 5-methyl-hexanoyl-ACPmalonyl-[acyl-carrier-protein] C-acyltransferase (decarboxylating), EC 2.3.1.41
   5-methyl-hexanoyl-ACP + proton + Malonyl-[acyl-carrier protein] → 7-methyl-3-oxo-octanoyl-ACP + acyl carrier protein + Carbon dioxide  (cytoplasm)
   Genes: Proteus_vulgaris_MGYG_HGUT_02516__.RAST.CDS.1160 and Proteus_vulgaris_MGYG_HGUT_02516__.RAST.CDS.1164
   MetaNetX MNXR47562

40. 7-methyl-3-oxo-octanoyl-ACPNADP+ oxidoreductase, EC 1.1.1.100
   7-methyl-3-oxo-octanoyl-ACP + proton + Nicotinamide adenine dinucleotide phosphate - reduced ⇌ 7-methyl-3-hydroxy-octanoyl-ACP + Nicotinamide adenine dinucleotide phosphate  (cytoplasm)
   Genes: Proteus_vulgaris_MGYG_HGUT_02516__.RAST.CDS.1162 or Proteus_vulgaris_MGYG_HGUT_02516__.RAST.CDS.3109
   MetaNetX MNXR27663

41. 7-methyl-3-hydroxy-octanoyl-ACP hydro-lyase, EC 4.2.1.59
   7-methyl-3-hydroxy-octanoyl-ACP → 7-methyl-trans-oct-2-enoyl-ACP + Water  (cytoplasm)
   MetaNetX MNXR27664

42. 7-methyl-trans-oct-2-enoyl-ACPNAD+ oxidoreductase (A-specific), EC 1.3.1.9
   7-methyl-trans-oct-2-enoyl-ACP + proton + Nicotinamide adenine dinucleotide - reduced → 7-methyl-octanoyl-ACP + Nicotinamide adenine dinucleotide  (cytoplasm)
   Genes: Proteus_vulgaris_MGYG_HGUT_02516__.RAST.CDS.922
   MetaNetX MNXR27714

43. 7-methyl-octanoyl-ACPmalonyl-[acyl-carrier-protein] C-acyltransferase (decarboxylating), EC 2.3.1.41
   7-methyl-octanoyl-ACP + proton + Malonyl-[acyl-carrier protein] → 9-methyl-3-oxo-decanoyl-ACP + acyl carrier protein + Carbon dioxide  (cytoplasm)
   Genes: Proteus_vulgaris_MGYG_HGUT_02516__.RAST.CDS.1160 and Proteus_vulgaris_MGYG_HGUT_02516__.RAST.CDS.1164
   MetaNetX MNXR47563

44. 9-methyl-3-oxo-decanoyl-ACPNADP+ oxidoreductase, EC 1.1.1.100
   9-methyl-3-oxo-decanoyl-ACP + proton + Nicotinamide adenine dinucleotide phosphate - reduced ⇌ 9-methyl-3-hydroxy-decanoyl-ACP + Nicotinamide adenine dinucleotide phosphate  (cytoplasm)
   Genes: Proteus_vulgaris_MGYG_HGUT_02516__.RAST.CDS.3109 or Proteus_vulgaris_MGYG_HGUT_02516__.RAST.CDS.1162
   MetaNetX MNXR27667

45. 9-methyl-3-hydroxy-decanoyl-ACP hydro-lyase, EC 4.2.1.59
   9-methyl-3-hydroxy-decanoyl-ACP → 9-methyl-trans-dec-2-enoyl-ACP + Water  (cytoplasm)
   MetaNetX MNXR27668

46. 9-methyl-trans-dec-2-enoyl-ACPNAD+ oxidoreductase (A-specific), EC 1.3.1.9
   9-methyl-trans-dec-2-enoyl-ACP + proton + Nicotinamide adenine dinucleotide - reduced → 9-methyl-decanoyl-ACP + Nicotinamide adenine dinucleotide  (cytoplasm)
   Genes: Proteus_vulgaris_MGYG_HGUT_02516__.RAST.CDS.922
   MetaNetX MNXR27715

47. 9-methyl-decanoyl-ACPmalonyl-[acyl-carrier-protein] C-acyltransferase (decarboxylating), EC 2.3.1.41
   9-methyl-decanoyl-ACP + proton + Malonyl-[acyl-carrier protein] → 11-methyl-3-oxo-dodecanoyl-ACP + acyl carrier protein + Carbon dioxide  (cytoplasm)
   Genes: Proteus_vulgaris_MGYG_HGUT_02516__.RAST.CDS.1164 and Proteus_vulgaris_MGYG_HGUT_02516__.RAST.CDS.1160
   MetaNetX MNXR47564

48. 11-methyl-3-oxo-dodecanoyl-ACPNADP+ oxidoreductase, EC 1.1.1.100
   11-methyl-3-oxo-dodecanoyl-ACP + proton + Nicotinamide adenine dinucleotide phosphate - reduced ⇌ 11-methyl-3-hydroxy-dodecanoyl-ACP + Nicotinamide adenine dinucleotide phosphate  (cytoplasm)
   Genes: Proteus_vulgaris_MGYG_HGUT_02516__.RAST.CDS.1162 or Proteus_vulgaris_MGYG_HGUT_02516__.RAST.CDS.3109
   MetaNetX MNXR27671

49. 11-methyl-3-hydroxy-dodecanoyl-ACP hydro-lyase, EC 4.2.1.59
   11-methyl-3-hydroxy-dodecanoyl-ACP → 11-methyl-trans-dodec-2-enoyl-ACP + Water  (cytoplasm)
   MetaNetX MNXR27672

50. 11-methyl-trans-dodec-2-enoyl-ACPNAD+ oxidoreductase (A-specific), EC 1.3.1.9
   11-methyl-trans-dodec-2-enoyl-ACP + proton + Nicotinamide adenine dinucleotide - reduced → 11-methyl-dodecanoyl-ACP + Nicotinamide adenine dinucleotide  (cytoplasm)
   Genes: Proteus_vulgaris_MGYG_HGUT_02516__.RAST.CDS.922
   MetaNetX MNXR27716

51. 4-methyl-3-oxo-hexanoyl-ACPmalonyl-[acyl-carrier-protein] C-acyltransferase (decarboxylating), EC 2.3.1.41
   2-methylbutanoyl-ACP,2-methylbutyryl-ACP + proton + Malonyl-[acyl-carrier protein] → 4-methyl-3-oxo-hexanoyl-ACP + acyl carrier protein + Carbon dioxide  (cytoplasm)
   Genes: Proteus_vulgaris_MGYG_HGUT_02516__.RAST.CDS.1164 and Proteus_vulgaris_MGYG_HGUT_02516__.RAST.CDS.1160
   MetaNetX MNXR47554

52. 4-methyl-3-oxo-hexanoyl-ACPNADP+ oxidoreductase, EC 1.1.1.100
   4-methyl-3-oxo-hexanoyl-ACP + proton + Nicotinamide adenine dinucleotide phosphate - reduced ⇌ 4-methyl-3-hydroxy-hexanoyl-ACP + Nicotinamide adenine dinucleotide phosphate  (cytoplasm)
   Genes: Proteus_vulgaris_MGYG_HGUT_02516__.RAST.CDS.1162 or Proteus_vulgaris_MGYG_HGUT_02516__.RAST.CDS.3109
   MetaNetX MNXR27634

53. 4-methyl-3-hydroxy-hexanoyl-ACP hydro-lyase, EC 4.2.1.59
   4-methyl-3-hydroxy-hexanoyl-ACP → 4-methyl-trans-hex-2-enoyl-ACP + Water  (cytoplasm)
   MetaNetX MNXR27635

54. 4-methyl-trans-hex-2-enoyl-ACPNAD+ oxidoreductase (A-specific), EC 1.3.1.9
   4-methyl-trans-hex-2-enoyl-ACP + proton + Nicotinamide adenine dinucleotide - reduced → 4-methyl-hexanoyl-ACP + Nicotinamide adenine dinucleotide  (cytoplasm)
   Genes: Proteus_vulgaris_MGYG_HGUT_02516__.RAST.CDS.922
   MetaNetX MNXR27707

55. 4-methyl-hexanoyl-ACPmalonyl-[acyl-carrier-protein] C-acyltransferase (decarboxylating), EC 2.3.1.41
   4-methyl-hexanoyl-ACP + proton + Malonyl-[acyl-carrier protein] → 6-methyl-3-oxo-octanoyl-ACP + acyl carrier protein + Carbon dioxide  (cytoplasm)
   Genes: Proteus_vulgaris_MGYG_HGUT_02516__.RAST.CDS.1160 and Proteus_vulgaris_MGYG_HGUT_02516__.RAST.CDS.1164
   MetaNetX MNXR47555

56. 6-methyl-3-oxo-octanoyl-ACPNADP+ oxidoreductase, EC 1.1.1.100
   6-methyl-3-oxo-octanoyl-ACP + proton + Nicotinamide adenine dinucleotide phosphate - reduced ⇌ 6-methyl-3-hydroxy-octanoyl-ACP + Nicotinamide adenine dinucleotide phosphate  (cytoplasm)
   Genes: Proteus_vulgaris_MGYG_HGUT_02516__.RAST.CDS.1162 or Proteus_vulgaris_MGYG_HGUT_02516__.RAST.CDS.3109
   MetaNetX MNXR27638

57. 6-methyl-3-hydroxy-octanoyl-ACP hydro-lyase, EC 4.2.1.59
   6-methyl-3-hydroxy-octanoyl-ACP → 6-methyl-trans-oct-2-enoyl-ACP + Water  (cytoplasm)
   MetaNetX MNXR27639

58. 6-methyl-trans-oct-2-enoyl-ACPNAD+ oxidoreductase (A-specific), EC 1.3.1.9
   6-methyl-trans-oct-2-enoyl-ACP + proton + Nicotinamide adenine dinucleotide - reduced → 6-methyl-octanoyl-ACP + Nicotinamide adenine dinucleotide  (cytoplasm)
   Genes: Proteus_vulgaris_MGYG_HGUT_02516__.RAST.CDS.922
   MetaNetX MNXR27708